A KEGG organism pathway
Organism: Natronomonas pharaonis (Prokaryotes > Archaea > Methanobacteriota > Natronomonas)
Genes are placed on KEGG's reference pathway by orthology. The organism may not use every step.

[Reaction sequence 1 (genes listed for only part of it)]
1. Acetyl-CoA + Oxaloacetate <=> Citrate. Citrate + CoA <=> Acetyl-CoA + H2O + Oxaloacetate (R00351, EC 2.3.3.5). Catalysed by 2-methylcitrate synthase: citZ (NP_1314A).
2. Citrate <=> Isocitrate. Citrate <=> cis-Aconitate + H2O (R01325, EC 4.2.1.3). Catalysed by aconitate hydratase: citB1 (NP_0404A), citB2 (NP_1994A). Then: Isocitrate <=> cis-Aconitate + H2O (R01900, EC 4.2.1.3). Catalysed by aconitate hydratase: citB1, citB2. Alternatively: Citrate <=> Isocitrate (R01324, EC 4.2.1.3). Catalysed by aconitate hydratase: citB1, citB2.
3. Isocitrate => 2-Oxoglutarate. Isocitrate + NADP+ <=> Oxalosuccinate + NADPH + H+ (R01899, EC 1.1.1.42). Catalysed by isocitrate dehydrogenase: icd (NP_2430A). Then: Oxalosuccinate <=> 2-Oxoglutarate + CO2 (R00268, EC 1.1.1.42). Catalysed by isocitrate dehydrogenase: icd. Alternatively: Isocitrate + NADP+ <=> 2-Oxoglutarate + CO2 + NADPH + H+ (R00267, EC 1.1.1.42). Catalysed by isocitrate dehydrogenase: icd.
4. 2-Oxoglutarate + Enzyme N6-(lipoyl)lysine => [Dihydrolipoyllysine-residue succinyltransferase] S-succinyldihydrolipoyllysine. Reaction R00621 then R03316 or R01700. No gene is listed for this step.
5. [Dihydrolipoyllysine-residue succinyltransferase] S-succinyldihydrolipoyllysine <=> Succinyl-CoA + Enzyme N6-(dihydrolipoyl)lysine. Reaction R02570. No gene is listed for this step.
6. Enzyme N6-(dihydrolipoyl)lysine <=> Enzyme N6-(lipoyl)lysine. Enzyme N6-(dihydrolipoyl)lysine + NAD+ <=> Enzyme N6-(lipoyl)lysine + NADH + H+ (R07618, EC 1.8.1.4). Catalysed by dihydrolipoyl dehydrogenase: lpdA (NP_0104A).
Alternative to steps 4-5: 2-Oxoglutarate <=> Succinyl-CoA. 2 Reduced ferredoxin + Succinyl-CoA + CO2 + 2 H+ <=> 2 Oxidized ferredoxin + 2-Oxoglutarate + CoA (R01197, EC 1.2.7.11, 1.2.7.3). Catalysed by 2-oxoglutarate/2-oxoacid ferredoxin oxidoreductase subunit alpha: korA (NP_1232A); 2-oxoglutarate/2-oxoacid ferredoxin oxidoreductase subunit beta: korB1 (NP_1234A), korB2 (NP_3012A).
7. Succinyl-CoA <=> Succinate. ATP + Succinate + CoA <=> ADP + Orthophosphate + Succinyl-CoA (R00405, EC 6.2.1.5). Catalysed by succinyl-CoA synthetase alpha subunit: sucD (NP_4354A); succinyl-CoA synthetase beta subunit: sucC (NP_4356A).
8. Succinate <=> Fumarate. Quinone + Succinate <=> Hydroquinone + Fumarate (R02164, EC 1.3.5.1). Catalysed by succinate dehydrogenase flavoprotein subunit: sdhA (NP_4264A); succinate dehydrogenase iron-sulfur subunit: sdhB (NP_4266A); succinate dehydrogenase cytochrome b subunit: sdhC (NP_4270A); succinate dehydrogenase membrane anchor subunit: sdhD (NP_4268A).
9. Fumarate <=> (S)-Malate. (S)-Malate <=> Fumarate + H2O (R01082, EC 4.2.1.2). Catalysed by fumarate hydratase, class II: fumC (NP_3778A).
10. (S)-Malate <=> Oxaloacetate. (S)-Malate + NAD+ <=> Oxaloacetate + NADH + H+ (R00342, EC 1.1.1.37). Catalysed by malate dehydrogenase: mdh (NP_0498A).

[Reaction sequence 2]
1. Pyruvate + Thiamin diphosphate => 2-(alpha-Hydroxyethyl)thiamine diphosphate. Pyruvate + Thiamin diphosphate <=> 2-(alpha-Hydroxyethyl)thiamine diphosphate + CO2 (R00014, EC 1.2.4.1). Catalysed by pyruvate dehydrogenase E1 component subunit alpha: oxdhA1 (NP_0560A), oxdhA2 (NP_2542A); pyruvate dehydrogenase E1 component subunit beta: oxdhB (NP_0558A).
2. 2-(alpha-Hydroxyethyl)thiamine diphosphate + Enzyme N6-(lipoyl)lysine <=> [Dihydrolipoyllysine-residue acetyltransferase] S-acetyldihydrolipoyllysine + Thiamin diphosphate (R03270, EC 1.2.4.1). Catalysed by pyruvate dehydrogenase E1 component subunit alpha: oxdhA1, oxdhA2; pyruvate dehydrogenase E1 component subunit beta: oxdhB.
3. [Dihydrolipoyllysine-residue acetyltransferase] S-acetyldihydrolipoyllysine <=> Acetyl-CoA + Enzyme N6-(dihydrolipoyl)lysine. Acetyl-CoA + Enzyme N6-(dihydrolipoyl)lysine <=> CoA + [Dihydrolipoyllysine-residue acetyltransferase] S-acetyldihydrolipoyllysine (R02569, EC 2.3.1.12). Catalysed by pyruvate dehydrogenase E2 component (dihydrolipoyllysine-residue acetyltransferase): dsa (NP_0556A).
Alternative to steps 1-3: Pyruvate => Acetyl-CoA. Pyruvate + CoA + NAD+ <=> Acetyl-CoA + CO2 + NADH + H+ (R00209, EC 1.2.1.104). Catalysed by pyruvate dehydrogenase E1 component subunit alpha: oxdhA1, oxdhA2; pyruvate dehydrogenase E1 component subunit beta: oxdhB; dihydrolipoyl dehydrogenase: lpdA; pyruvate dehydrogenase E2 component (dihydrolipoyllysine-residue acetyltransferase): dsa. Alternatively: 2 Reduced ferredoxin + Acetyl-CoA + CO2 + 2 H+ <=> 2 Oxidized ferredoxin + Pyruvate + CoA (R01196, EC 1.2.7.1, 1.2.7.11). Catalysed by pyruvate ferredoxin oxidoreductase alpha subunit: porA (NP_4046A); pyruvate ferredoxin oxidoreductase beta subunit: porB (NP_4044A); 2-oxoglutarate/2-oxoacid ferredoxin oxidoreductase subunit alpha: korA; 2-oxoglutarate/2-oxoacid ferredoxin oxidoreductase subunit beta: korB1, korB2.
4. Enzyme N6-(dihydrolipoyl)lysine <=> Enzyme N6-(lipoyl)lysine. Reaction R07618 (lpdA), as in step 6 of reaction sequence 1.

This pathway is Citrate cycle (TCA cycle) - Natronomonas pharaonis.
KEGG pathway nph00020
Class: Metabolism > Carbohydrate metabolism

[Modules complete in this genome]
Citrate cycle, first carbon oxidation, oxaloacetate => 2-oxoglutarate (M00010)
Citrate cycle, second carbon oxidation, 2-oxoglutarate => oxaloacetate (M00011)
Citrate cycle (TCA cycle, Krebs cycle) (M00009)
Pyruvate oxidation, pyruvate => acetyl-CoA (M00307)
Methylcitrate cycle (M00982)
